L-kynurenine degradation in Drosophila pseudoobscura pseudoobscura

Class: Amino-acid degradation. Proteins placed by automatic annotation (unreviewed entries).

Other members. Genes: Kyat (A0A6I8URJ4)
